Pathway: FoxO signaling pathway - Ceratina calcarata (carpenter bee)
KEGG pathway ccal04068
Organism: Ceratina calcarata (carpenter bee) (Eukaryotes > Animals > Insects > Hymenoptera)
Projected from a reference pathway through KEGG orthologs, so not all of it need apply to this organism.
Class: Environmental Information Processing > Signal transduction

[Interactions and regulation (reference wiring, genes placed by orthology)]
babo activates Smox.
ADP activates Lkb1.
Lkb1 activates AMPKalpha/alc and foxo by phosphorylation.
AMPKalpha/alc activates foxo by phosphorylation.
AMP activates Lkb1.
Med activates Smox.
bsk activates foxo by phosphorylation.
nmo inhibits foxo by phosphorylation.
ILP-2 activates InR-2/108622672 [INSR].
InR-2/108622672 [INSR] activates chico.
chico activates Pi3K92E/Pi3K21B.
Pi3K92E/Pi3K21B activates Phosphatidylinositol-3,4,5-trisphosphate.
Phosphatidylinositol-3,4,5-trisphosphate activates Pdk1.
Pdk1 activates IKKbeta and Akt by phosphorylation.
Akt activates IKKbeta by phosphorylation.
Akt inhibits foxo by phosphorylation.
IKKbeta inhibits foxo by phosphorylation.
IKKbeta inhibits Pten.
Pten inhibits Phosphatidylinositol-3,4,5-trisphosphate by dephosphorylation.
homer indirectly activates Pi3K92E/Pi3K21B.
108629442 [CSNK1E] activates foxo by phosphorylation.
108632272 [P38] activates foxo by phosphorylation.
108631904 [CDK2] inhibits foxo by phosphorylation.
Art1 activates foxo by methylation.
Usp7/113465007 [USP7] inhibits foxo.
foxo induces expression of CycB3/108626515 [CCNB2], CycD, CycG, polo/SAK/108632358 [PLK2], 108624019 [GADD45], BNIP3, Atg12, Atg8a, Cat, Sod2, tefu, 108625277 [pckA] and 108629029 [FBXO25_32].
Egfr activates drk.
drk activates Sos.
Sos activates Ras85D.
Ras85D activates Raf.
Raf activates Dsor1 by phosphorylation.
Dsor1 activates rl by phosphorylation.
rl inhibits foxo by phosphorylation.

[Genes]
babo (108632574): TGF-beta receptor type-1 isoform X1 [K04674; EC 2.7.11.30]
Med (108630884): mothers against decapentaplegic homolog 4 isoform X3 [K04501]
Smox (108630351): mothers against decapentaplegic homolog 3 [K23605]
Lkb1 (108629007): serine/threonine-protein kinase STK11 isoform X1 [K07298; EC 2.7.11.1]
AMPKalpha (108629746): 5'-AMP-activated protein kinase catalytic subunit alpha-2 [K07198; EC 2.7.11.31]
alc (108624367): 5'-AMP-activated protein kinase subunit beta-2 [K07199]
nmo (108625280): serine/threonine-protein kinase NLK [K04468; EC 2.7.11.24]
Skp2 (108629055): S-phase kinase-associated protein 2 isoform X1 [K03875]
108624494: CREB-binding protein isoform X1 [K04498; EC 2.3.1.48]
Sirt1 (108628131): NAD-dependent protein deacetylase sirtuin-1 isoform X2 [K11411; EC 2.3.1.286]
Usp7 (108625528): ubiquitin carboxyl-terminal hydrolase 7 [K11838; EC 3.4.19.12]
113465007: ubiquitin carboxyl-terminal hydrolase 7-like [K11838; EC 3.4.19.12]
bsk (108628152): stress-activated protein kinase JNK [K04440; EC 2.7.11.24]
108632922: insulin-like growth factor I [K05459]
ILP-2 (108629740): bombyxin F-1-like isoform X1 [K04526]
108622672: insulin receptor-like [K04527; EC 2.7.10.1]
InR-2 (108623880): insulin-like receptor [K04527; EC 2.7.10.1]
chico (108623285): insulin receptor substrate 1-B isoform X1 [K16172]
Pi3K92E (108624026): phosphatidylinositol 4,5-bisphosphate 3-kinase catalytic subunit delta isoform [K00922; EC 2.7.1.153]
Pi3K21B (108629871): phosphatidylinositol 3-kinase regulatory subunit alpha isoform X2 [K02649]
Pdk1 (108629641): 3-phosphoinositide-dependent protein kinase 1 isoform X2 [K06276; EC 2.7.11.1]
IKKbeta (108632449): inhibitor of nuclear factor kappa-B kinase subunit beta-like [K07209; EC 2.7.11.10]
Pten (108628117): phosphatidylinositol 3,4,5-trisphosphate 3-phosphatase and dual-specificity protein phosphatase PTEN isoform X1 [K01110; EC 3.1.3.16, 3.1.3.48, 3.1.3.67]
Akt (108623986): RAC serine/threonine-protein kinase [K04456; EC 2.7.11.1]
foxo (108630793): forkhead box protein O isoform X2 [K09408]
homer (108627484): homer protein homolog 1 isoform X1 [K15010]
108629442: casein kinase I-like isoform X1 [K08960; EC 2.7.11.1]
Egfr (108632582): epidermal growth factor receptor isoform X1 [K04361; EC 2.7.10.1]
drk (108627710): protein enhancer of sevenless 2B [K04364]
Sos (108629059): protein son of sevenless isoform X1 [K03099]
Ras85D (108623074): ras-like protein 1 [K07827]
Raf (108628617): raf homolog serine/threonine-protein kinase Raf [K04365; EC 2.7.11.1]
Dsor1 (108623277): dual specificity mitogen-activated protein kinase kinase dSOR1 [K04368; EC 2.7.12.2]
rl (108622098): mitogen-activated protein kinase 1 [K04371; EC 2.7.11.24]
108632272: mitogen-activated protein kinase p38b-like isoform X1 [K04441; EC 2.7.11.24]
108631904: cyclin-dependent kinase 2-like [K02206; EC 2.7.11.22]
Art1 (108626792): protein arginine N-methyltransferase 1 isoform X1 [K11434; EC 2.1.1.319]
108632980: fork head domain transcription factor slp1-like [K09385]
108626515: G2/mitotic-specific cyclin-B [K21770]
CycB3 (108622734): G2/mitotic-specific cyclin-B3 isoform X1 [K21771]
CycD (108623408): G1/S-specific cyclin-D3 [K10151]
CycG (108629152): cyclin G isoform X1 [K10146]
polo (108631225): serine/threonine-protein kinase polo isoform X1 [K06631; EC 2.7.11.21]
108632358: serine/threonine-protein kinase PLK1-like isoform X1 [K08861; EC 2.7.11.21]
SAK (108623026): serine/threonine-protein kinase PLK4 isoform X1 [K08863; EC 2.7.11.21]
108624019: uncharacterized protein LOC108624019 [K04402]
BNIP3 (108630838): BCL2/adenovirus E1B 19 kDa protein-interacting protein 3 [K15464]
Atg12 (108627733): autophagy protein 12-like [K08336]
Atg8a (108622225): gamma-aminobutyric acid receptor-associated protein [K08341]
Cat (108624769): catalase [K03781; EC 1.11.1.6]
Sod2 (108632502): superoxide dismutase [Mn], mitochondrial [K04564; EC 1.15.1.1]
tefu (108625459): serine-protein kinase ATM [K04728; EC 2.7.11.1]
108625277: phosphoenolpyruvate carboxykinase [GTP]-like [K01596; EC 4.1.1.32]
108629029: F-box only protein 32 isoform X1 [K10305]
